NAD(+) biosynthesis in Cellulomonas triticagri

Class: Cofactor biosynthesis. Proteins placed by automatic annotation (unreviewed entries).

Sub-pathway: iminoaspartate from L-aspartate (oxidase route)
Step 1 of 1: L-aspartate oxidase (EC 1.4.3.16). Genes: EBM89_18520 (A0A3M2IY44)
  L-aspartate + O2 = iminosuccinate + H2O2 [RHEA:25876]

Sub-pathway: nicotinate D-ribonucleotide from nicotinate
Step 1 of 1: nicotinate phosphoribosyltransferase (EC 6.3.4.21). Genes: EBM89_01105 (A0A3M2JJJ1)
  5-phospho-alpha-D-ribose 1-diphosphate + nicotinate + ATP + H2O = nicotinate beta-D-ribonucleotide + ADP + phosphate + diphosphate [RHEA:36163]

Sub-pathway: quinolinate from iminoaspartate
Step 1 of 1: quinolinate synthase (EC 2.5.1.72). Genes: nadA (EBM89_00925, A0A3M2JPR3)
  iminosuccinate + dihydroxyacetone phosphate = quinolinate + phosphate + 2 H2O + H(+) [RHEA:25888]

Sub-pathway: nicotinate D-ribonucleotide from quinolinate
Step 1 of 1: nicotinate-nucleotide diphosphorylase (carboxylating) (EC 2.4.2.19). Genes: nadC (EBM89_07630, A0A3M2JGF0)
  nicotinate beta-D-ribonucleotide + CO2 + diphosphate = quinolinate + 5-phospho-alpha-D-ribose 1-diphosphate + 2 H(+) [RHEA:12733]

Sub-pathway: deamido-NAD(+) from nicotinate D-ribonucleotide
Step 1 of 1: nicotinate-nucleotide adenylyltransferase (EC 2.7.7.18). Genes: nadD (EBM89_18320, A0A3M2IXP1)
  nicotinate beta-D-ribonucleotide + ATP + H(+) = deamido-NAD(+) + diphosphate [RHEA:22860]

Sub-pathway: NAD(+) from deamido-NAD(+) (L-Gln route)
Step 1 of 1: NAD(+) synthase (glutamine-hydrolyzing) (EC 6.3.5.1). Genes: nadE (EBM89_19620, A0A3M2INC3)
  deamido-NAD(+) + L-glutamine + ATP + H2O = L-glutamate + AMP + diphosphate + NAD(+) + H(+) [RHEA:24384]
